Citric Acid Cycle in Legionella spiritensis Mt St Helens 9
Subsystem of EMBL GEMs Legionella spiritensis Mt St Helens 9, a genome-scale metabolic model of Legionella spiritensis Mt St Helens 9. It holds 11 reactions and 16 genes.
The model file names no subsystems; reactions are grouped by the subsystem or pathway that their identifiers have in BiGG, VMH, KEGG or MetaCyc, so a group may be only a fragment of its pathway.

- Coenzyme A + S Succinyldihydrolipoamide => Succinyl-CoA + Dihydrolipoamide in the cytosol. Oxoglutarate dehydrogenase (dihydrolipoamide S-succinyltransferase) (EC 2.3.1.61), encoded by WP_058482790.1.
- ATP + Coenzyme A + Succinate <=> ADP + Phosphate + Succinyl-CoA in the cytosol. Succinyl-CoA synthetase (ADP-forming) (EC 6.2.1.5), encoded by WP_058482788.1 and WP_058482789.1.
- Fumarate + H2O <=> L-Malate in the cytosol. Fumarase (EC 4.2.1.2), encoded by WP_058482045.1.
- L-Malate + Nicotinamide adenine dinucleotide <=> H+ + Nicotinamide adenine dinucleotide - reduced + Oxaloacetate in the cytosol. Malate dehydrogenase (EC 1.1.1.37), encoded by WP_058482283.1.
- Acetyl-CoA + H2O + Oxaloacetate => Citrate + Coenzyme A + H+ in the cytosol. Citrate synthase (EC 2.3.3.3), encoded by WP_058483404.1.
- Citrate <=> Isocitrate in the cytosol. Aconitase (EC 4.2.1.3), encoded by WP_058482727.1.
- Cis-Aconitate + H2O <=> Isocitrate in the cytosol. Aconitase (half-reaction B, Isocitrate hydro-lyase) (EC 4.2.1.3), encoded by WP_058482727.1 or WP_058484462.1.
- Isocitrate + Nicotinamide adenine dinucleotide phosphate <=> 2-Oxoglutarate + CO2 + Nicotinamide adenine dinucleotide phosphate - reduced in the cytosol. Isocitrate dehydrogenase (NADP) (EC 1.1.1.42), encoded by WP_058484180.1.
- 2-Oxoglutarate + Coenzyme A + Nicotinamide adenine dinucleotide => CO2 + Nicotinamide adenine dinucleotide - reduced + Succinyl-CoA in the cytosol. 2-Oxogluterate dehydrogenase (EC 2.3.1.61), encoded by (WP_058482790.1 and WP_058482791.1 and WP_058484206.1) or (WP_058482790.1 and WP_058482791.1 and WP_058484740.1).
- Citrate <=> Cis-Aconitate + H2O in the cytosol. Aconitase (half-reaction A, Citrate hydro-lyase) (EC 4.2.1.3), encoded by WP_058482727.1 or WP_058484462.1.
- Flavin adenine dinucleotide reduced + Fumarate => Flavin adenine dinucleotide oxidized + Succinate in the cytosol. Succinate dehydrogenase (EC 1.3.5.1), encoded by WP_058482792.1 and WP_058482793.1 and WP_058482794.1 and WP_058482795.1.